# Chloroalkane and chloroalkene degradation - Cylindrospermopsis raciborskii
KEGG pathway crk00625
Organism: Cylindrospermopsis raciborskii (Prokaryotes > Bacteria > Cyanobacteriota > Cylindrospermopsis)
Derived from the reference map by orthology, which does not show that the pathway is active here.
Class: Metabolism > Xenobiotics biodegradation and metabolism

Reactions:
* Chloroacetaldehyde => Chloroacetic acid. Chloroacetaldehyde + NAD+ + H2O <=> Chloroacetic acid + NADH + H+ (R05286, EC 1.2.1.3). Catalysed by aldehyde dehydrogenase (NAD+): L3I90_03375.
* trans-3-Chloro-2-propene-1-ol => trans-3-Chloroallyl aldehyde. trans-3-Chloro-2-propene-1-ol + NAD+ <=> trans-3-Chloroallyl aldehyde + NADH + H+ (R05233, EC 1.1.1.1). Catalysed by acetaldehyde dehydrogenase / alcohol dehydrogenase: adhE (L3I90_15265).
* trans-3-Chloroallyl aldehyde => trans-3-Chloroacrylic acid. trans-3-Chloroallyl aldehyde + H2O <=> trans-3-Chloroacrylic acid + 2 H+ (R05237, EC 1.2.1.3). Catalysed by aldehyde dehydrogenase (NAD+): L3I90_03375.
* cis-3-Chloro-2-propene-1-ol => cis-3-Chloroallyl aldehyde. cis-3-Chloro-2-propene-1-ol + NAD+ <=> cis-3-Chloroallyl aldehyde + NADH + H+ (R05234, EC 1.1.1.1). Catalysed by acetaldehyde dehydrogenase / alcohol dehydrogenase: adhE.
* cis-3-Chloroallyl aldehyde => cis-3-Chloroacrylic acid. cis-3-Chloroallyl aldehyde + H2O <=> cis-3-Chloroacrylic acid + 2 H+ (R05238, EC 1.2.1.3). Catalysed by aldehyde dehydrogenase (NAD+): L3I90_03375.
* Acetylene => Ethylene. Acetylene + Reduced ferredoxin + 2 H+ + ATP + H2O <=> Ethylene + Oxidized ferredoxin + ADP + Orthophosphate (R05496, EC 1.18.6.1). Catalysed by nitrogenase molybdenum-iron protein alpha chain: nifD (L3I90_03120); nitrogenase iron protein NifH: nifH (L3I90_03125); nitrogenase molybdenum-iron protein beta chain: nifK (L3I90_03115).
